C5-Branched dibasic acid metabolism - Mucilaginibacter cryoferens
KEGG pathway muf00660
Organism: Mucilaginibacter cryoferens (Prokaryotes > Bacteria > Bacteroidota > Mucilaginibacter)
The steps and any description are KEGG's general ones. This genome's genes are matched to them by orthology.
Only part of this genome's gene assignments is listed here.
Class: Metabolism > Carbohydrate metabolism

[Reactions]
- Itaconate <=> Itaconyl-CoA. ATP + Itaconate + CoA <=> ADP + Orthophosphate + Itaconyl-CoA (R02404, EC 6.2.1.5). Catalysed by succinyl-CoA synthetase alpha subunit: sucD (HDF20_22805); succinyl-CoA synthetase beta subunit: sucC (HDF20_08360).
